Valine, leucine, and isoleucine metabolism in Pseudopedobacter saltans DSM 12145
Subsystem of EMBL GEMs Pseudopedobacter saltans DSM 12145, a genome-scale metabolic model of Pseudopedobacter saltans DSM 12145. It holds 20 reactions and 15 genes.
The model file names no subsystems; reactions are grouped by the subsystem or pathway that their identifiers have in BiGG, VMH, KEGG or MetaCyc, so a group may be only a fragment of its pathway.

- H2O + (S)-3-Hydroxyisobutyryl-CoA → Coenzyme A + H+ + 3-Hydroxy-2-methylpropanoate in the cytosol. 3-hydroxyisobutyryl-CoA hydrolase (EC 3.1.2.4), no gene assigned.
- H+ + 2 Pyruvate → (S)-2-Acetolactate + CO2 in the cytosol. Acetolactate synthase (EC 2.2.1.6), encoded by WP_013633384.1 and WP_013633385.1.
- (R)-2,3-Dihydroxy-3-methylbutanoate + Nicotinamide adenine dinucleotide phosphate ⇌ (S)-2-Acetolactate + H+ + Nicotinamide adenine dinucleotide phosphate - reduced in the cytosol. Ketol-acid reductoisomerase (2,3-dihydroxy-3-methylbutanoate) (EC 1.1.1.86), encoded by WP_013633387.1.
- O2 + 2 Isobutyryl-CoA → 2 H2O + 2 2-Methylprop-2-enoyl-CoA in the cytosol. Acyl CoA dehydrogenase  isobutyryl CoA (EC 1.3.99.2), encoded by WP_013633624.1.
- (R)-2,3-Dihydroxy-3-methylbutanoate → 3-Methyl-2-oxobutanoate + H2O in the cytosol. Dihydroxy-acid dehydratase (2,3-dihydroxy-3-methylbutanoate) (EC 4.2.1.9), encoded by WP_013633383.1.
- 3-Methyl-2-oxobutanoate + Acetyl-CoA + H2O → 3-Carboxy-3-hydroxy-4-methylpentanoate + Coenzyme A + H+ in the cytosol. 2-isopropylmalate synthase (EC 2.3.3.13), encoded by WP_013633389.1 or WP_013633392.1.
- 2-Isopropylmaleate + H2O ⇌ 3-Carboxy-3-hydroxy-4-methylpentanoate in the cytosol. 2-isopropylmalate hydratase (EC 4.2.1.33), encoded by WP_013633390.1 or (WP_013633390.1 and WP_013633391.1).
- H2O + Nicotinamide adenine dinucleotide + L-Valine ⇌ 3-Methyl-2-oxobutanoate + H+ + Nicotinamide adenine dinucleotide - reduced + Ammonium in the cytosol. Valine dehydrogenase (EC 1.4.1.23, 1.4.1.9), encoded by WP_013633124.1.
- 2-Oxoglutarate + L-Valine ⇌ 3-Methyl-2-oxobutanoate + L-Glutamate in the cytosol. Valine transaminase (EC 2.6.1.6), encoded by WP_013633382.1 or WP_013634583.1.
- 2-Oxoglutarate + L-Isoleucine ⇌ (S)-3-Methyl-2-oxopentanoate + L-Glutamate in the cytosol. Isoleucine transaminase (EC 2.6.1.42), encoded by WP_013633382.1 or WP_013634583.1.
- 2-Oxoglutarate + L-Leucine ⇌ 4-Methyl-2-oxopentanoate + L-Glutamate in the cytosol. Leucine transaminase (EC 2.6.1.67), encoded by WP_013634583.1.
- 4-Methyl-2-oxopentanoate + L-Glutamate → 2-Oxoglutarate + L-Leucine in the cytosol. Leucine transaminase (irreversible) (EC 2.6.1.67), encoded by WP_013633382.1.
- H2O + L-Leucine + Nicotinamide adenine dinucleotide ⇌ 4-Methyl-2-oxopentanoate + H+ + Nicotinamide adenine dinucleotide - reduced + Ammonium in the cytosol. L leucine dehydrogenase (EC 1.4.1.9), encoded by WP_013633124.1.
- 3-Carboxy-2-hydroxy-4-methylpentanoate + Nicotinamide adenine dinucleotide → 3-Carboxy-4-methyl-2-oxopentanoate + H+ + Nicotinamide adenine dinucleotide - reduced in the cytosol. 3-isopropylmalate dehydrogenase (EC 1.1.1.85), encoded by WP_013633393.1.
- 3-Carboxy-4-methyl-2-oxopentanoate + H+ → 4-Methyl-2-oxopentanoate + CO2 in the cytosol. 2-Oxo-4-methyl-3-carboxypentanoate decarboxylation (EC 1.1.1.85), spontaneous (no gene).
- 3-Carboxy-2-hydroxy-4-methylpentanoate ⇌ 2-Isopropylmaleate + H2O in the cytosol. 3-isopropylmalate dehydratase (EC 4.2.1.33), encoded by WP_013633390.1 or (WP_013633390.1 and WP_013633391.1).
- L-Threonine → 2-Oxobutanoate + Ammonium in the cytosol. L-threonine deaminase (EC 4.3.1.19), encoded by WP_013633394.1 or WP_041536956.1.
- 2-Oxobutanoate + H+ + Pyruvate → (S)-2-Aceto-2-hydroxybutanoate + CO2 in the cytosol. 2-aceto-2-hydroxybutanoate synthase (EC 2.2.1.6), encoded by WP_013633384.1 and WP_013633385.1.
- (S)-2-Aceto-2-hydroxybutanoate + H+ + Nicotinamide adenine dinucleotide phosphate - reduced ⇌ (R)-2,3-Dihydroxy-3-methylpentanoate + Nicotinamide adenine dinucleotide phosphate in the cytosol. Ketol-acid reductoisomerase (2-Acetolactate) (EC 1.1.1.86), encoded by WP_013633387.1.
- (R)-2,3-Dihydroxy-3-methylpentanoate → (S)-3-Methyl-2-oxopentanoate + H2O in the cytosol. Dihydroxy-acid dehydratase (2,3-dihydroxy-3-methylpentanoate) (EC 4.2.1.9), encoded by WP_013633383.1.

Genes: WP_013633384.1, WP_013633385.1, WP_013633624.1, WP_013633383.1, WP_013633382.1, WP_013634583.1, WP_013633393.1, WP_013633390.1, WP_013633391.1, WP_013633389.1, WP_013633392.1, WP_013633387.1, WP_013633124.1, WP_013633394.1, WP_041536956.1